Carbohydrate-active enzymes of one genome, by CAZy family (locus or protein name [GenBank protein]).
Glycoside Hydrolases (GH) in 75 proteins; GlycosylTransferases (GT) in 45 proteins; Polysaccharide Lyases (PL) in 1 proteins; Carbohydrate Esterases (CE) in 5 proteins; Carbohydrate-Binding Modules (CBM) in 13 proteins

GH1
  CI946_23710 [ASV93129.1]
  CI946_10310 [ASV90696.1]
  CI946_23295 [ASV93055.1]
  CI946_24575 [ASV93295.1]
  CI946_24665 [ASV93312.1]
  CI946_26235 [ASV93588.1]
  CI946_27515 [ASV93826.1]
  CI946_03330 [ASV89400.1]
GH2
  CI946_05510 (LacZ) [ASV89813.1]
GH3
  CI946_27550 [ASV93832.1]
  CI946_08730 [ASV90410.1]
GH4
  CI946_19260 [ASV92303.1]
  CI946_07045 [ASV90105.1]
  CI946_18885 [ASV92234.1]
  CI946_16030 [ASV91722.1]
  CI946_05070 [ASV89730.1]
  CI946_07760 [ASV90229.1]
  CI946_16745 [ASV91855.1]
GH5+CBM35
  CI946_24570 [ASV93294.1]
GH8
  CI946_19950 [ASV92426.1]
  CI946_19990 [ASV92433.1]
GH13
  CI946_16020 (TreC) [ASV91721.1]
  CI946_19685 [ASV92379.1]
  CI946_00870 [ASV88961.1]
  CI946_04000 [ASV89526.1]
GH18
  CI946_07975 [ASV90270.1]
GH19
  CI946_26170 [ASV93575.1]
GH23
  CI946_14940 [ASV93996.1]
  CI946_25625 [ASV93478.1]
  CI946_17000 [ASV91900.1]
  CI946_06740 [ASV90046.1]
  CI946_22940 [ASV92986.1]
  CI946_01500 (EmtA) [ASV89075.1]
GH23+CBM50+CBM50
  CI946_13680 [ASV91303.1]
GH24
  CI946_08415 [ASV90355.1]
  CI946_10015 [ASV90641.1]
  CI946_06835 [ASV90064.1]
  CI946_25200 [ASV93401.1]
GH31
  CI946_19250 [ASV92301.1]
  CI946_10280 [ASV90691.1]
GH32
  CI946_12120 [ASV91020.1]
  CI946_23650 [ASV94059.1]
GH33
  CI946_05395 [ASV89791.1]
GH36
  CI946_18285 [ASV92125.1]
GH37
  CI946_20055 (TreF) [ASV92446.1]
  CI946_01510 (TreA) [ASV89077.1]
GH42
  CI946_12580 [ASV91099.1]
GH43
  CI946_14265 [ASV91408.1]
GH43+CBM91
  CI946_22510 [ASV92907.1]
  CI946_15645 [ASV91657.1]
GH53
  CI946_12585 [ASV91100.1]
GH77
  CI946_20490 [ASV92528.1]
GH78
  CI946_03725 [ASV89474.1]
  CI946_04075 [ASV89541.1]
GH102
  CI946_24075 [ASV93199.1]
GH103
  CI946_24750 [ASV93329.1]
GH105
  CI946_01040 [ASV88990.1]
GH108
  CI946_04565 [ASV89633.1]
  CI946_07320 [ASV90148.1]
GH186
  CI946_08945 (MdoG) [ASV90451.1]
  DRB00_17940 (MdoG) [QHP04794.1]
  CI946_03420 (MdoD) [ASV89418.1]
  DRB00_12425 (MdoD) [QHP03766.1]
GHnc
  CI946_19695 [ASV92380.1]
  CI946_07190 (fragment) [ASV93917.1]
  CI946_22690 [ASV92939.1]
  CI946_00620 [ASV88918.1]
  X polypeptide (plasmid) [AWF76975.1]
  CI946_08775 [ASV93934.1]
  DRB00_17765 [QHP06697.1]
GT2
  CI946_08940 [ASV90450.1]
  CI946_19480 [ASV92340.1]
  CI946_19555 [ASV92353.1]
  CI946_16690 (PgaC) [ASV91845.1]
  CI946_19980 (BcsA) [ASV92432.1]
  CI946_19490 [ASV92342.1]
  CI946_19930 (BcsA) [ASV92422.1]
  CI946_20170 [ASV92467.1]
  CI946_00170 [ASV88834.1]
  CI946_00260 [ASV88851.1]
  CI946_00180 [ASV88836.1]
GT4
  CI946_19495 [ASV92343.1]
  CI946_19500 [ASV92344.1]
GT5
  CI946_20435 [ASV92518.1]
GT9
  CI946_19515 (fragment) [ASV94033.1]
  CI946_08085 [ASV90291.1]
  CI946_19530 [ASV92348.1]
  CI946_19535 [ASV92349.1]
  CI946_19505 (RfaQ) [ASV92345.1]
GT19
  CI946_13835 [ASV91324.1]
GT20
  CI946_01025 [ASV88987.1]
GT26
  CI946_17795 [ASV92038.1]
GT28
  CI946_14365 (MurG) [ASV91428.1]
GT30
  CI946_19485 [ASV92341.1]
GT35
  CI946_20485 [ASV92527.1]
  CI946_20440 [ASV92519.1]
GT51
  CI946_13995 (MrcB) [ASV91355.1]
  CI946_21460 [ASV92710.1]
  CI946_20585 [ASV92546.1]
  CI946_25795 [ASV93510.1]
GT56
  CI946_17805 [ASV92040.1]
GT73
  CI946_19525 [ASV92347.1]
GT83
  CI946_20185 [ASV92470.1]
GT99+GT2+GTnc
  CI946_00275 [ASV88854.1]
GT119
  DRB00_23405 [QHP05777.1]
  CI946_14370 [ASV91429.1]
  DRB00_20265 [QHP05204.1]
  CI946_11250 [ASV90858.1]
GT120
  CI946_17800 [ASV92039.1]
  DRB00_26875 [QHP06386.1]
GT121
  CI946_19520 [ASV94034.1]
  DRB00_00755 [QHP06564.1]
GTnc
  CI946_00190 [ASV88837.1]
PL22
  CI946_23625 [ASV93113.1]
CE4
  CI946_04290 [ASV89582.1]
CE4+GH153
  CI946_16685 (PgaB) [ASV94011.1]
CE8
  CI946_10630 [ASV90758.1]
CE9
  CI946_11080 [ASV90834.1]
CE11
  CI946_14335 [ASV91422.1]
CBM34+GH13
  CI946_13030 [ASV91186.1]
CBM41+CBM48+GH13
  CI946_14015 [ASV91358.1]
CBM48+GH13
  CI946_20420 (GlgB) [ASV92515.1]
  CI946_20425 (GlgX) [ASV92516.1]
CBM50
  CI946_23370 [ASV93068.1]
  CI946_24395 (NlpD) [ASV93260.1]
  CI946_04850 [ASV89690.1]
  CI946_01130 [ASV89008.1]

Together, these records describe Klebsiella pneumoniae 721005.